Organism: Anoxybacillus kestanbolensis. Proteins placed by automatic annotation (unreviewed entries).

Sub-pathway: L-valine from pyruvate
Step 1 of 4: acetolactate synthase (EC 2.2.1.6). Genes: BO219_01460 (A0A1V3FVJ0), BO219_01465 (A0A1V3FVR1)
  2 pyruvate + H(+) = (2S)-2-acetolactate + CO2 [RHEA:25249]
Step 2 of 4: ketol-acid reductoisomerase (NADP(+)) (EC 1.1.1.86); ketol-acid reductoisomerase [NAD(P)(+)] (EC 1.1.1.383). Genes: ilvC (BO219_01470, A0A1V3FWS4)
  (2R)-2,3-dihydroxy-3-methylbutanoate + NADP(+) = (2S)-2-acetolactate + NADPH + H(+) [RHEA:22068]
  (2R,3R)-2,3-dihydroxy-3-methylpentanoate + NADP(+) = (S)-2-ethyl-2-hydroxy-3-oxobutanoate + NADPH + H(+) [RHEA:13493]
Step 3 of 4: dihydroxy-acid dehydratase (EC 4.2.1.9). Genes: ilvD (BO219_04140, A0A1V3FSK2)
  (2R,3R)-2,3-dihydroxy-3-methylpentanoate = (S)-3-methyl-2-oxopentanoate + H2O [RHEA:27694]
  (2R)-2,3-dihydroxy-3-methylbutanoate = 3-methyl-2-oxobutanoate + H2O [RHEA:24809]
Step 4 of 4: branched-chain-amino-acid transaminase (EC 2.6.1.42). Genes: ilvE (BO219_01455, A0A1V3FVB9)
  L-isoleucine + 2-oxoglutarate = (S)-3-methyl-2-oxopentanoate + L-glutamate [RHEA:24801]
  L-valine + 2-oxoglutarate = 3-methyl-2-oxobutanoate + L-glutamate [RHEA:24813]
  L-leucine + 2-oxoglutarate = 4-methyl-2-oxopentanoate + L-glutamate [RHEA:18321]

Pathway: L-valine biosynthesis (amino-acid biosynthesis) in Anoxybacillus kestanbolensis.
